Organism: Beta vulgaris subsp. vulgaris
Source: MapMan bin assignment (MapMan store resource 534)

Component (1):
bv9_225660_izwn

Component (1):
bv1_017010_yjcs

MapMan bin: RNA processing > RNA modification > tRNA maturation > A-to-I RNA editing > TAD2-TAD3 tRNA adenosine deaminase complex
Identifier: 16.2.4.10.2
Parent bin: RNA processing > RNA modification > tRNA maturation > A-to-I RNA editing
Child terms with annotated genes: RNA processing > RNA modification > tRNA maturation > A-to-I RNA editing > TAD2-TAD3 tRNA adenosine deaminase complex > component TAD2 (1); RNA processing > RNA modification > tRNA maturation > A-to-I RNA editing > TAD2-TAD3 tRNA adenosine deaminase complex > component TAD3 (1)
